N-acetylneuraminate metabolism in Aeoliella mucimassa

Class: Amino-sugar metabolism. Proteins placed by automatic annotation (unreviewed entries).

Member: N-acylneuraminate cytidylyltransferase (EC 2.7.7.43). Genes: kdsC (Pan181_47200, A0A518AUT1)
  an N-acylneuraminate + CTP = a CMP-N-acyl-beta-neuraminate + diphosphate [RHEA:11344]
